Organism: Streptomyces violaceusniger. Proteins placed by automatic annotation (unreviewed entries).

Member: phosphoenolpyruvate guanylyltransferase (EC 2.7.7.105). Genes: fbiD (SVIO_075650, A0A4D4L6Z5)
  phosphoenolpyruvate + GTP + H(+) = enolpyruvoyl-2-diphospho-5'-guanosine + diphosphate [RHEA:30519]
Member: coenzyme F420-0:L-glutamate ligase (EC 6.3.2.31); coenzyme F420-1:gamma-L-glutamate ligase (EC 6.3.2.34); dehydro coenzyme F420 reductase (EC 1.3.8.17). Genes: fbiB (SVIO_048190, A0A4D4L4U6)
  oxidized coenzyme F420-0 + GTP + L-glutamate = oxidized coenzyme F420-1 + GDP + phosphate + H(+) [RHEA:30555]
  oxidized coenzyme F420-1 + GTP + L-glutamate = oxidized coenzyme F420-2 + GDP + phosphate + H(+) [RHEA:30523]
  oxidized coenzyme F420-0 + FMN + H(+) = dehydro coenzyme F420-0 + FMNH2 [RHEA:60360]

Pathway: coenzyme F420 biosynthesis (cofactor biosynthesis) in Streptomyces violaceusniger.
